Organism: Vibrio azureus NBRC 104587. Proteins placed by automatic annotation (unreviewed entries).

Sub-pathway: L-cysteine from L-serine
Step 1 of 2: serine O-acetyltransferase (EC 2.3.1.30). Genes: cysE (VAZ01S_053_00080, U3C5W1)
  L-serine + acetyl-CoA = O-acetyl-L-serine + CoA [RHEA:24560]
Step 2 of 2: cysteine synthase (EC 2.5.1.47). Genes: cysK (VAZ01S_103_00110, U3CI87)
  O-acetyl-L-serine + hydrogen sulfide = L-cysteine + acetate [RHEA:14829]

Pathway: L-cysteine biosynthesis (amino-acid biosynthesis) in Vibrio azureus NBRC 104587.
